Protein lipoylation via endogenous pathway in Clostridium ragsdalei P11

Class: Protein modification. Proteins placed by automatic annotation (unreviewed entries).

Sub-pathway: protein N(6)-(lipoyl)lysine from octanoyl-[acyl-carrier-protein]
Step 2 of 2: lipoyl synthase (EC 2.8.1.8). Genes: lipA (CLRAG_15050, A0A1A6AWC4)
  [[Fe-S] cluster scaffold protein carrying a second [4Fe-4S](2+) cluster] + N(6)-octanoyl-L-lysyl-[protein] + 2 oxidized [2Fe-2S]-[ferredoxin] + 2 S-adenosyl-L-methionine + 4 H(+) = [[Fe-S] cluster scaffold protein] + N(6)-[(R)-dihydrolipoyl]-L-lysyl-[protein] + 4 Fe(3+) + 2 hydrogen sulfide + 2 5'-deoxyadenosine + 2 L-methionine + 2 reduced [2Fe-2S]-[ferredoxin] [RHEA:16585]
